One subsystem of EMBL GEMs Brevundimonas aveniformis DSM 17977, a genome-scale metabolic model of Brevundimonas aveniformis DSM 17977: 12 reactions and 20 genes.
The model file names no subsystems; reactions are grouped by the subsystem or pathway that their identifiers have in BiGG, VMH, KEGG or MetaCyc, so a group may be only a fragment of its pathway.

1. Alanyl aminopeptidase (cys-gly), EC 3.4.13.18
   Cys-Gly + H2O => L-Cysteine + Glycine  (cytosol)
   Genes: WP_029086194.1 or WP_029087333.1 or WP_029087439.1

2. Cysteine synthase  Thiosulfate, EC 2.5.1.47, 2.5.1.49, 4.2.99.8
   O-Acetyl-L-serine + Reduced thioredoxin + Thiosulfate <=> Acetate + L-Cysteine + H+ + Sulfite + Oxidized thioredoxin  (cytosol)
   Genes: WP_029085714.1

3. Cysteine Desulfhydrase, EC 4.4.1.8
   L-Cysteine + H2O => Hydrogen sulfide + Ammonium + Pyruvate  (cytosol)
   Genes: WP_029086459.1 or WP_029086561.1 or WP_029087191.1 or WP_029087724.1

4. Cysteine synthase, EC 2.5.1.65
   O-Acetyl-L-serine + Hydrogen sulfide => Acetate + L-Cysteine + H+  (cytosol)
   Genes: WP_029085714.1

5. Cysteine synthase, EC 2.5.1.47, 2.5.1.65
   O-Acetyl-L-serine + Hydrogen sulfide => Acetate + L-Cysteine  (cytosol)
   Genes: WP_029085714.1

6. Sulfate adenyltransferase, EC 2.7.7.4
   ATP + GTP + H2O + Sulfate => Adenosine 5'-phosphosulfate + GDP + Phosphate + Diphosphate  (cytosol)
   Genes: WP_029087446.1 or (WP_029086165.1 and WP_029086559.1)

7. Adenylyl-sulfate kinase, EC 2.7.1.25
   Adenosine 5'-phosphosulfate + ATP => ADP + H+ + 3'-Phosphoadenylyl sulfate  (cytosol)

8. Phosphoadenylyl-sulfate reductase (thioredoxin), EC 1.8.4.8
   3'-Phosphoadenylyl sulfate + Reduced thioredoxin => 2 H+ + Adenosine 3',5'-bisphosphate + Sulfite + Oxidized thioredoxin  (cytosol)
   Genes: WP_029086604.1 or WP_029086704.1

9. 3',5'-bisphosphate nucleotidase, EC 3.1.3.7
   H2O + Adenosine 3',5'-bisphosphate => AMP + Phosphate  (cytosol)
   Genes: WP_029087777.1 or WP_051257334.1

10. Phosphoadenylyl-sulfate reductase (glutaredoxin), EC 1.8.4.8
   Glutaredoxin (reduced) + 3'-Phosphoadenylyl sulfate => Glutaredoxin (oxidized) + 2 H+ + Adenosine 3',5'-bisphosphate + Sulfite  (cytosol)
   Genes: WP_029086342.1 or WP_029087538.1

11. Serine O-acetyltransferase, EC 2.3.1.30
   Acetyl-CoA + L-Serine <=> O-Acetyl-L-serine + CoA  (cytosol)
   Genes: WP_029087381.1 or WP_029087736.1

12. O-acetyl-L-serine sulfhydrylase, EC 2.5.1.47
   O-Acetyl-L-serine + Thiosulfate => Acetate + S-Sulfo-L-cysteine  (cytosol)
   Genes: WP_029085714.1 or WP_029087117.1

Genes: WP_029085714.1, WP_029086194.1, WP_029087333.1, WP_029087439.1, WP_029087777.1, WP_051257334.1, WP_029086459.1, WP_029086561.1, WP_029087191.1, WP_029087724.1, WP_029086604.1, WP_029086704.1, WP_029086342.1, WP_029087538.1, WP_029087446.1, WP_029086165.1, WP_029086559.1, WP_029087381.1, WP_029087736.1, WP_029087117.1

Subsystem: Cysteine Metabolism